Pathway: Ascorbate and aldarate metabolism - Macaca mulatta (rhesus monkey)
KEGG pathway mcc00053
Organism: Macaca mulatta (rhesus monkey) (Eukaryotes > Animals > Mammals > Primates)
The steps and any description are KEGG's general ones. This genome's genes are matched to them by orthology.
Class: Metabolism > Carbohydrate metabolism

[Ascorbate biosynthesis, animals, glucose-1P => ascorbate (module M00129, partly present)]
1) D-Glucose 1-phosphate => UDP-glucose. UTP + D-Glucose 1-phosphate <=> Diphosphate + UDP-glucose (R00289, EC 2.7.7.9). Catalysed by UTP--glucose-1-phosphate uridylyltransferase: UGP2 (695178).
2) UDP-glucose => UDP-glucuronate. UDP-glucose + H2O + 2 NAD+ <=> UDP-glucuronate + 2 NADH + 2 H+ (R00286, EC 1.1.1.22). Catalysed by UDPglucose 6-dehydrogenase: UGDH (699500).
3) UDP-glucuronate <=> beta-D-Glucuronoside. UDP-glucuronate + ROH <=> UDP + beta-D-Glucuronoside (R01383, EC 2.4.1.17). Catalysed by glucuronosyltransferase: 100427327, 106992774, 114671445, 114678332, UGT2B33 (574147), UGT1A1 (574210), UGT2B9*2 (613249), UGT2B7 (708989), UGT2B4 (709132), 709234, UGT2A3 (709420), 710412, 718141, 720405.
4) beta-D-Glucuronoside => D-Glucuronate. H2O + beta-D-Glucuronoside <=> D-Glucuronate + Alcohol (R01478, EC 3.2.1.31). Catalysed by beta-glucuronidase: 677692, GUSBA (697348); klotho: KL (714042).
5) D-Glucuronate <=> L-Gulonate. L-Gulonate + NADP+ <=> D-Glucuronate + NADPH + H+ (R01481, EC 1.1.1.2). Catalysed by alcohol dehydrogenase (NADP+): AKR1A1 (693380).
6) L-Gulonate <=> L-Gulono-1,4-lactone. L-Gulono-1,4-lactone + H2O <=> L-Gulonate (R02933, EC 3.1.1.17). Catalysed by gluconolactonase: RGN (705733).
7) L-Gulono-1,4-lactone => Ascorbate. Reaction R03184 then R00647 or R10053. No gene is listed for this step.

[Further reactions]
- myo-Inositol => D-Glucuronate. myo-Inositol + Oxygen <=> D-Glucuronate + H2O (R01184, EC 1.13.99.1). Catalysed by inositol oxygenase: MIOX (720668).
- L-Galactose => L-Galactono-1,4-lactone. L-Galactose + NAD+ <=> L-Galactono-1,4-lactone + NADH + H+ (R07675, EC 1.1.1.122). Catalysed by D-threo-aldose 1-dehydrogenase: HSD17B14 (106994816).
- UDP-glucuronate => D-Glucuronate. UDP-glucuronate + H2O <=> UDP + D-Glucuronate (R08615, EC 2.4.1.17). Catalysed by glucuronosyltransferase: 100427327, 106992774, 114671445, 114678332, UGT2B33, UGT1A1, UGT2B9*2, UGT2B7, UGT2B4, 709234, UGT2A3, 710412, 718141, 720405.
- D-Glucuronolactone <=> D-Glucarate. D-Glucuronolactone + NAD+ + 2 H2O <=> D-Glucarate + NADH + H+ (R02957, EC 1.2.1.3). Catalysed by aldehyde dehydrogenase (NAD+): ALDH3A2 (703661), ALDH2 (713451), ALDH1B1 (716092); aldehyde dehydrogenase family 9 member A1: ALDH9A1 (695383); aldehyde dehydrogenase family 7 member A1: ALDH7A1 (702749).
- 2,5-Dioxopentanoate <=> 2-Oxoglutarate. 2,5-Dioxopentanoate + NADP+ + H2O <=> 2-Oxoglutarate + NADPH + H+ (R00264, EC 1.2.1.3). Catalysed by aldehyde dehydrogenase (NAD+): ALDH3A2, ALDH2, ALDH1B1.

[Compounds on the reference map, across all species]
Pyruvate; 2-Oxoglutarate; UDP-glucose; Ascorbate; GDP-mannose; myo-Inositol; UDP-glucuronate; D-Glucuronate; D-Arabinose; D-Xylulose 5-phosphate; L-Arabinose; D-Galacturonate; 2,5-Dioxopentanoate; L-Arabinonate; D-Tagaturonate; UDP-D-galacturonate; 3-Dehydro-L-gulonate; D-Arabinono-1,4-lactone; 5-Dehydro-4-deoxy-D-glucarate; 2-Dehydro-3-deoxy-L-arabinonate; L-Gulonate; D-Glucarate; D-Arabinonate; D-Galactarate; L-Gulono-1,4-lactone; Monodehydroascorbate; L-Ribulose 5-phosphate; L-Arabinono-1,4-lactone; L-Galactono-1,4-lactone; 2-Hydroxy-3-oxopropanoate; Threonate; L-Galactose; GDP-L-galactose; D-Glucuronolactone; beta-D-Glucuronoside; 3-Dehydro-L-threonate; L-xylo-Hexulonolactone; L-Xylulose 5-phosphate; 2-Dehydro-3-deoxy-D-xylonate; 2-Dehydro-3-deoxy-D-glucarate; 1-Phospho-alpha-D-galacturonate; (4R,5S)-4,5,6-Trihydroxy-2,3-dioxohexanoate; D-Glucuronate 1-phosphate; L-Xylonate; L-Lyxonate; Dehydroascorbate; Dehydro-D-arabinono-1,4-lactone; 3-Dehydro-L-gulonate 6-phosphate; L-Gulose; L-Gulose 1-phosphate; GDP-L-gulose; beta-L-Galactose 1-phosphate; L-Galactonate; L-Ascorbate 6-phosphate; D-Galactaro-1,5-lactone; D-Galactaro-1,4-lactone; L-Galactono-1,5-lactone

[Related pathways]
- Citrate cycle (TCA cycle); Pentose and glucuronate interconversions; Fructose and mannose metabolism; Amino sugar and nucleotide sugar metabolism; Glyoxylate and dicarboxylate metabolism

[References]
- Linster CL and Van Schaftingen E. Vitamin C. Biosynthesis, recycling and degradation in mammals. FEBS J 274:1-22 (2007) doi:10.1111/j.1742-4658.2006.05607.x
- Valpuesta V and Botella MA. Biosynthesis of L-ascorbic acid in plants: new pathways for an old antioxidant. Trends Plant Sci 9:573-7 (2004) doi:10.1016/j.tplants.2004.10.002
- Davey MW et al. Ascorbate biosynthesis in Arabidopsis cell suspension culture. Plant Physiol 121:535-43 (1999) doi:10.1104/pp.121.2.535
- Conklin PL et al. Arabidopsis thaliana VTC4 encodes L-galactose-1-P phosphatase, a plant ascorbic acid biosynthetic enzyme. J Biol Chem 281:15662-70 (2006) doi:10.1074/jbc.M601409200
- Linster CL et al. Arabidopsis VTC2 Encodes a GDP-L-Galactose Phosphorylase, the Last Unknown Enzyme in the Smirnoff-Wheeler Pathway to Ascorbic Acid in Plants. J Biol Chem 282:18879-85 (2007) doi:10.1074/jbc.M702094200
- Campos E et al. Regulation of expression of the divergent ulaG and ulaABCDEF operons involved in LaAscorbate dissimilation in Escherichia coli. J Bacteriol 186:1720-8 (2004) doi:10.1128/JB.186.6.1720-1728.2004
- Zhang Z et al. The ascorbate transporter of Escherichia coli. J Bacteriol 185:2243-50 (2003) doi:10.1128/JB.185.7.2243-2250.2003
